Organism: Cohnella nanjingensis. Proteins placed by automatic annotation (unreviewed entries).

Sub-pathway: N-formimidoyl-L-glutamate from L-histidine
Step 2 of 3: urocanate hydratase (EC 4.2.1.49). Genes: H7C19_32535 (A0A7X0RXC1)
  4-imidazolone-5-propanoate = trans-urocanate + H2O [RHEA:13101]

Pathway: L-histidine degradation into L-glutamate (amino-acid degradation) in Cohnella nanjingensis.
